Organism: Thauera aminoaromatica. Proteins placed by automatic annotation (unreviewed entries).

Member: acyl phosphate:glycerol-3-phosphate acyltransferase (EC 2.3.1.275). Genes: plsY (Tmz1t_1193, C4ZKA4)
  an acyl phosphate + sn-glycerol 3-phosphate = a 1-acyl-sn-glycero-3-phosphate + phosphate [RHEA:34075]
Member: phosphate acyltransferase (EC 2.3.1.274). Genes: plsX (Tmz1t_2429, C4K9F6)
  a fatty acyl-[ACP] + phosphate = an acyl phosphate + holo-[ACP] [RHEA:42292]

Pathway: phospholipid metabolism (lipid metabolism) in Thauera aminoaromatica.
